A KEGG organism pathway
Organism: Nitrospira sp. KM1 (Prokaryotes > Bacteria > Nitrospirota > Nitrospira)
The steps and any description are KEGG's general ones. This genome's genes are matched to them by orthology.
Only part of this genome's gene assignments is listed here.

[Reactions]
  trans-Hexadec-2-enoyl-CoA <=> (S)-3-Hydroxyhexadecanoyl-CoA. (S)-3-Hydroxyhexadecanoyl-CoA <=> trans-Hexadec-2-enoyl-CoA + H2O (R04738, EC 4.2.1.17). Catalysed by enoyl-CoA hydratase: fadB (W02_04910).
  3-Oxopalmitoyl-CoA <=> Tetradecanoyl-CoA + Acetyl-CoA. Tetradecanoyl-CoA + Acetyl-CoA <=> CoA + 3-Oxopalmitoyl-CoA (R03991, EC 2.3.1.16). Catalysed by acetyl-CoA acyltransferase: W02_40990.
  trans-Tetradec-2-enoyl-CoA <=> (S)-3-Hydroxytetradecanoyl-CoA. (S)-3-Hydroxytetradecanoyl-CoA <=> trans-Tetradec-2-enoyl-CoA + H2O (R04740, EC 4.2.1.17). Catalysed by enoyl-CoA hydratase: fadB.
  3-Oxotetradecanoyl-CoA <=> Lauroyl-CoA + Acetyl-CoA. Lauroyl-CoA + Acetyl-CoA <=> CoA + 3-Oxotetradecanoyl-CoA (R03858, EC 2.3.1.16). Catalysed by acetyl-CoA acyltransferase: W02_40990.
  2-trans-Dodecenoyl-CoA <=> (S)-3-Hydroxydodecanoyl-CoA. (S)-3-Hydroxydodecanoyl-CoA <=> 2-trans-Dodecenoyl-CoA + H2O (R04170, EC 4.2.1.17). Catalysed by enoyl-CoA hydratase: fadB.
  3-Oxododecanoyl-CoA <=> Decanoyl-CoA + Acetyl-CoA. Decanoyl-CoA + Acetyl-CoA <=> CoA + 3-Oxododecanoyl-CoA (R04742, EC 2.3.1.16). Catalysed by acetyl-CoA acyltransferase: W02_40990.
  trans-Dec-2-enoyl-CoA <=> (S)-Hydroxydecanoyl-CoA. (S)-Hydroxydecanoyl-CoA <=> trans-Dec-2-enoyl-CoA + H2O (R04744, EC 4.2.1.17). Catalysed by enoyl-CoA hydratase: fadB.
  3-Oxodecanoyl-CoA <=> Octanoyl-CoA + Acetyl-CoA. Octanoyl-CoA + Acetyl-CoA <=> CoA + 3-Oxodecanoyl-CoA (R03778, EC 2.3.1.16). Catalysed by acetyl-CoA acyltransferase: W02_40990.
  trans-Oct-2-enoyl-CoA <=> (S)-3-Hydroxyoctanoyl-CoA. (S)-3-Hydroxyoctanoyl-CoA <=> trans-Oct-2-enoyl-CoA + H2O (R04746, EC 4.2.1.17). Catalysed by enoyl-CoA hydratase: fadB.
  3-Oxooctanoyl-CoA <=> Hexanoyl-CoA + Acetyl-CoA. Hexanoyl-CoA + Acetyl-CoA <=> CoA + 3-Oxooctanoyl-CoA (R04747, EC 2.3.1.16). Catalysed by acetyl-CoA acyltransferase: W02_40990.
  3-Oxohexanoyl-CoA <=> Butanoyl-CoA + Acetyl-CoA. Acetyl-CoA + Butanoyl-CoA <=> CoA + 3-Oxohexanoyl-CoA (R01177, EC 2.3.1.16, 2.3.1.9). Catalysed by acetyl-CoA C-acetyltransferase: atoB (W02_04820), thl (W02_40970); acetyl-CoA acyltransferase: W02_40990.
  Crotonoyl-CoA <=> (S)-3-Hydroxybutanoyl-CoA. (S)-3-Hydroxybutanoyl-CoA <=> Crotonoyl-CoA + H2O (R03026, EC 4.2.1.17). Catalysed by enoyl-CoA hydratase: fadB.
  Acetoacetyl-CoA <=> Acetyl-CoA. 2 Acetyl-CoA <=> CoA + Acetoacetyl-CoA (R00238, EC 2.3.1.16, 2.3.1.9). Catalysed by acetyl-CoA C-acetyltransferase: atoB, thl; acetyl-CoA acyltransferase: W02_40990.
  Hexadecanoic acid <=> Palmitoyl-CoA. ATP + Hexadecanoic acid + CoA <=> AMP + Palmitoyl-CoA + Diphosphate (R01280, EC 6.2.1.3). Catalysed by long-chain-fatty-acid---CoA ligase: fadD (W02_41010).
  Acyl-carrier protein + Long-chain fatty acid <=> Long-chain acyl-[acyl-carrier protein]. ATP + Long-chain fatty acid + Acyl-carrier protein <=> AMP + Diphosphate + Long-chain acyl-[acyl-carrier protein] (R01406, EC 6.2.1.20). Catalysed by acyl-[acyl-carrier-protein]-phospholipid O-acyltransferase / long-chain-fatty-acid--[acyl-carrier-protein] ligase: W02_34380.
  Primary alcohol <=> Aldehyde. Primary alcohol + NAD+ <=> Aldehyde + NADH + H+ (R00623, EC 1.1.1.1). Catalysed by alcohol dehydrogenase, propanol-preferring: adh (W02_22020).

This pathway is Fatty acid degradation - Nitrospira sp. KM1.
KEGG pathway nif00071
Class: Metabolism > Lipid metabolism

[Modules complete in this genome]
  beta-Oxidation, acyl-CoA synthesis (M00086)
